Riboflavin metabolism in Brachybacterium epidermidis
Subsystem of 2781983.3 (emmamglass/ProbioticsAndWomensHealth), a genome-scale metabolic model of Brachybacterium epidermidis. It holds 5 reactions and 6 genes.
The model file names no subsystems; reactions are grouped by the subsystem or pathway that their identifiers have in BiGG, VMH, KEGG or MetaCyc, so a group may be only a fragment of its pathway.
The model names genes by KEGG entries, such as myl:C3E77_01020. These are probably homologs, not this organism's own genes.

1. 5-amino-6-(5-phosphoribitylamino)uracil phosphatase, EC 3.1.3.-, 3.1.3.104
   5-Amino-6--5-phosphoribitylaminouracil + H2O → 4--1-D-Ribitylamino-5-aminouracil + Phosphate  (cytosol)
   Genes: myl:C3E77_01020

2. 5-Amino-6-(5-Phosphoribitylamino)Uracil:Nadp+ 1'-Oxidoreductase, EC 1.1.1.193
   NADP + 5-Amino-6--5-phosphoribitylaminouracil ⇌ 5-Amino-6--5-phosphoribosylaminouracil + NADPH + H+  (cytosol)
   Genes: sco:SCO6058

3. ATP:riboflavin 5'-phosphotransferase, EC 2.7.1.26
   Riboflavin + ATP ⇌ ADP + FMN  (cytosol)
   Genes: clo:HMPREF0868_0253 or pak:HMPREF0675_3064 or sbr:SY1_23010 or brr:C1N80_13640

4. ATP:FMN adenylyltransferase, EC 2.7.7.2
   ATP + FMN → FAD + PPi  (cytosol)
   Genes: clo:HMPREF0868_0253 or sbr:SY1_23010 or brr:C1N80_13640

5. Fmn Hydrolase, EC 3.1.3.-, 3.1.3.102, 3.1.3.2
   H2O + FMN → Phosphate + H+ + Riboflavin  (cytosol)
   Genes: pak:HMPREF0675_3064